Organism: Klebsiella pneumoniae. Proteins placed by automatic annotation (unreviewed entries).

Sub-pathway: (R,R)-butane-2,3-diol from pyruvate
Step 2 of 3: acetolactate decarboxylase (EC 4.1.1.5). Genes: budA (B5L96_29205, R9W2L2), budA (A0A0J4RJK0)
  (2S)-2-acetolactate + H(+) = (R)-acetoin + CO2 [RHEA:21580]

Pathway: (R,R)-butane-2,3-diol biosynthesis (polyol metabolism) in Klebsiella pneumoniae.
